A KEGG organism pathway
Organism: Crocodylus porosus (Australian saltwater crocodile) (Eukaryotes > Animals > Reptiles > Crocodylia)
Genes are placed on KEGG's reference pathway by orthology. The organism may not use every step.

[Reaction sequence 1 (genes listed for only part of it)]
1) L-Tryptophan => L-Formylkynurenine. L-Tryptophan + Oxygen <=> L-Formylkynurenine (R00678, EC 1.13.11.11, 1.13.11.52). Catalysed by tryptophan 2,3-dioxygenase: TDO2 (109309698); indoleamine 2,3-dioxygenase: IDO2 (109317406).
2) L-Formylkynurenine => L-Kynurenine. Reaction R01959. No gene is listed for this step.
3) L-Kynurenine => 3-Hydroxy-L-kynurenine. L-Kynurenine + Oxygen + NADPH + H+ <=> 3-Hydroxy-L-kynurenine + NADP+ + H2O (R01960, EC 1.14.13.9). Catalysed by kynurenine 3-monooxygenase: KMO (109322800).
4) 3-Hydroxy-L-kynurenine => 3-Hydroxyanthranilate. 3-Hydroxy-L-kynurenine + H2O <=> 3-Hydroxyanthranilate + L-Alanine (R02668, EC 3.7.1.3). Catalysed by kynureninase: KYNU (109322916).
5) 3-Hydroxyanthranilate => 2-Amino-3-carboxymuconate semialdehyde. 3-Hydroxyanthranilate + Oxygen <=> 2-Amino-3-carboxymuconate semialdehyde (R02665, EC 1.13.11.6). Catalysed by 3-hydroxyanthranilate 3,4-dioxygenase: HAAO (109319665).
6) 2-Amino-3-carboxymuconate semialdehyde => 2-Aminomuconate semialdehyde. 2-Amino-3-carboxymuconate semialdehyde <=> 2-Aminomuconate semialdehyde + CO2 (R04323, EC 4.1.1.45). Catalysed by aminocarboxymuconate-semialdehyde decarboxylase: ACMSD (109323147).
7) 2-Aminomuconate semialdehyde => 2-Aminomuconate. 2-Aminomuconate semialdehyde + NAD+ + H2O <=> 2-Aminomuconate + H+ + NADH (R03889, EC 1.2.1.32). Catalysed by aminomuconate-semialdehyde dehydrogenase: ALDH8A1 (109320206).

[Reaction sequence 2 (genes listed for only part of it)]
1) L-Tryptophan => 5-Hydroxy-L-tryptophan. Tetrahydrobiopterin + L-Tryptophan + Oxygen <=> 5-Hydroxy-L-tryptophan + Dihydrobiopterin + H2O (R01814, EC 1.14.16.4). Catalysed by tryptophan 5-monooxygenase: TPH1 (109321541), TPH2 (109315970).
2) 5-Hydroxy-L-tryptophan => Serotonin. Reaction R02701. No gene is listed for this step.
3) Serotonin => N-Acetylserotonin. Acetyl-CoA + Serotonin <=> CoA + N-Acetylserotonin (R02911, EC 2.3.1.87). Catalysed by arylalkylamine N-acetyltransferase: AANAT (109315105).
4) N-Acetylserotonin => Melatonin. S-Adenosyl-L-methionine + N-Acetylserotonin <=> S-Adenosyl-L-homocysteine + Melatonin (R03130, EC 2.1.1.4). Catalysed by acetylserotonin O-methyltransferase: ASMT (109306007).

[Further reactions]
  3-Hydroxyanthranilate => Cinnavalininate. 2 3-Hydroxyanthranilate + 4 Oxygen <=> Cinnavalininate + 2 Superoxide + 2 Hydrogen peroxide + 2 H+ (R02670, EC 1.11.1.6). Catalysed by catalase: CAT (109321334).
  Indole-3-acetaldehyde => Indole-3-acetate. Indole-3-acetaldehyde + NAD+ + H2O <=> Indole-3-acetate + NADH + H+ (R02678, EC 1.2.1.3). Catalysed by aldehyde dehydrogenase (NAD+): ALDH16A1 (109320801), ALDH3A2 (109317196), ALDH2 (109312663); aldehyde dehydrogenase family 9 member A1: ALDH9A1 (109307135); aldehyde dehydrogenase family 7 member A1: ALDH7A1 (109323589).
  L-Formylkynurenine => Formylanthranilate. L-Formylkynurenine + H2O <=> Formylanthranilate + L-Alanine (R03936, EC 3.7.1.3). Catalysed by kynureninase: KYNU.
  L-Kynurenine => Anthranilate. L-Kynurenine + H2O <=> Anthranilate + L-Alanine (R00987, EC 3.7.1.3). Catalysed by kynureninase: KYNU.
  L-Kynurenine => 4-(2-Aminophenyl)-2,4-dioxobutanoate. L-Kynurenine + 2-Oxoglutarate <=> 4-(2-Aminophenyl)-2,4-dioxobutanoate + L-Glutamate (R01956, EC 2.6.1.7). Catalysed by kynurenine---oxoglutarate transaminase / cysteine-S-conjugate beta-lyase / glutamine---phenylpyruvate transaminase: KYAT3 (109307310), 109314120, KYAT1 (109314124); kynurenine/2-aminoadipate aminotransferase: 109309603, 109309747, 109309822.
  3-Hydroxy-L-kynurenine => 4-(2-Amino-3-hydroxyphenyl)-2,4-dioxobutanoate. 3-Hydroxy-L-kynurenine + 2-Oxoglutarate <=> 4-(2-Amino-3-hydroxyphenyl)-2,4-dioxobutanoate + L-Glutamate (R04171, EC 2.6.1.7). Catalysed by kynurenine---oxoglutarate transaminase / cysteine-S-conjugate beta-lyase / glutamine---phenylpyruvate transaminase: KYAT3, 109314120, KYAT1; kynurenine/2-aminoadipate aminotransferase: 109309603, 109309747, 109309822.
  3-Hydroxykynurenamine => 4,8-Dihydroxyquinoline. 3-Hydroxykynurenamine + Oxygen <=> 4,8-Dihydroxyquinoline + Ammonia + Hydrogen peroxide (R04907, EC 1.4.3.4). Catalysed by monoamine oxidase: 109305898, 109305902.
  2-Oxoadipate => Glutaryl-CoA. 2-Oxoadipate + CoA + NAD+ <=> Glutaryl-CoA + CO2 + NADH + H+ (R01933, EC 1.2.1.-). Catalysed by dihydrolipoyl dehydrogenase: DLD (109315711); 2-oxoglutarate dehydrogenase E2 component (dihydrolipoamide succinyltransferase): DLST (109320853); 2-oxoadipate dehydrogenase E1 component: DHTKD1 (109315807).
  Crotonoyl-CoA => (S)-3-Hydroxybutanoyl-CoA. (S)-3-Hydroxybutanoyl-CoA <=> Crotonoyl-CoA + H2O (R03026, EC 4.2.1.17). Catalysed by enoyl-CoA hydratase / 3-hydroxyacyl-CoA dehydrogenase / 3,2-trans-enoyl-CoA isomerase: EHHADH (109315316); enoyl-CoA hydratase / long-chain 3-hydroxyacyl-CoA dehydrogenase: HADHA (109311569).
  (S)-3-Hydroxybutanoyl-CoA => Acetoacetyl-CoA. (S)-3-Hydroxybutanoyl-CoA + NAD+ <=> Acetoacetyl-CoA + NADH + H+ (R01975, EC 1.1.1.35). Catalysed by 3-hydroxyacyl-CoA dehydrogenase: HADH (109309401); enoyl-CoA hydratase / 3-hydroxyacyl-CoA dehydrogenase / 3,2-trans-enoyl-CoA isomerase: EHHADH.
  Acetoacetyl-CoA => Acetyl-CoA. 2 Acetyl-CoA <=> CoA + Acetoacetyl-CoA (R00238, EC 2.3.1.9). Catalysed by acetyl-CoA C-acetyltransferase: ACAT1 (109306703), ACAT2 (109320072).
  5-Hydroxy-L-tryptophan => 5-Hydroxy-N-formylkynurenine. 5-Hydroxy-L-tryptophan + Oxygen <=> 5-Hydroxy-N-formylkynurenine (R02702, EC 1.13.11.52). Catalysed by indoleamine 2,3-dioxygenase: IDO2.
  5-Hydroxykynurenamine => 4,6-Dihydroxyquinoline. 5-Hydroxykynurenamine + H2O + Oxygen <=> 4,6-Dihydroxyquinoline + Ammonia + Hydrogen peroxide + H2O (R04908, EC 1.4.3.4). Catalysed by monoamine oxidase: 109305898, 109305902.
  Serotonin => 5-Hydroxyindoleacetaldehyde. Serotonin + H2O + Oxygen <=> 5-Hydroxyindoleacetaldehyde + Ammonia + Hydrogen peroxide (R02908, EC 1.4.3.4). Catalysed by monoamine oxidase: 109305898, 109305902.
  5-Hydroxyindoleacetaldehyde => 5-Hydroxyindoleacetate. 5-Hydroxyindoleacetaldehyde + NAD+ + H2O <=> 5-Hydroxyindoleacetate + H+ + NADH (R04903, EC 1.2.1.3). Catalysed by aldehyde dehydrogenase (NAD+): ALDH16A1, ALDH3A2, ALDH2; aldehyde dehydrogenase family 9 member A1: ALDH9A1; aldehyde dehydrogenase family 7 member A1: ALDH7A1.
  5-Hydroxyindoleacetate => 5-Methoxyindoleacetate. S-Adenosyl-L-methionine + 5-Hydroxyindoleacetate <=> S-Adenosyl-L-homocysteine + 5-Methoxyindoleacetate (R04905, EC 2.1.1.4). Catalysed by acetylserotonin O-methyltransferase: ASMT.
  5-Hydroxyindoleacetaldehyde => 5-Hydroxyindoleacetate. 5-Hydroxyindoleacetaldehyde + Oxygen + H2O <=> 5-Hydroxyindoleacetate + Hydrogen peroxide (R04904, EC 1.2.3.1). Catalysed by aldehyde oxidase: 109322697, 109322746, 109322941.
  Serotonin => Formyl-5-hydroxykynurenamine. Serotonin + Oxygen <=> Formyl-5-hydroxykynurenamine (R02909, EC 1.13.11.52). Catalysed by indoleamine 2,3-dioxygenase: IDO2.
  Melatonin => Formyl-N-acetyl-5-methoxykynurenamine. Melatonin + Oxygen <=> Formyl-N-acetyl-5-methoxykynurenamine (R03628, EC 1.13.11.52). Catalysed by indoleamine 2,3-dioxygenase: IDO2.
  Melatonin => 6-Hydroxymelatonin. Melatonin + [Reduced NADPH---hemoprotein reductase] + Oxygen <=> 6-Hydroxymelatonin + [Oxidized NADPH---hemoprotein reductase] + H2O (R03629, EC 1.14.14.1). Catalysed by cytochrome P450 family 1 subfamily B1: 109319889.
  Tryptamine => Indole-3-acetaldehyde. Tryptamine + H2O + Oxygen <=> Indole-3-acetaldehyde + Ammonia + Hydrogen peroxide (R02173, EC 1.4.3.22, 1.4.3.4). Catalysed by monoamine oxidase: 109305898, 109305902; diamine oxidase: AOC1 (109305661).

Name of this pathway: Tryptophan metabolism - Crocodylus porosus (Australian saltwater crocodile)
KEGG pathway cpoo00380
Class: Metabolism > Amino acid metabolism
